Hexose metabolism in Thioclava dalianensis

Class: Carbohydrate metabolism. Proteins placed by automatic annotation (unreviewed entries).

Other members. Genes: DL1_15870 (A0A074TFY9)
